Glycerolipid metabolism in unclassified Oscillibacter (metagenomic species pangenome msp_0670)
Subsystem of Gut microbiome atlas model msp_0670, a genome-scale metabolic model of unclassified Oscillibacter (metagenomic species pangenome msp_0670). It holds 8 reactions.
The model file names no subsystems; reactions are grouped by the subsystem or pathway that their identifiers have in BiGG, VMH, KEGG or MetaCyc, so a group may be only a fragment of its pathway.

- ATP + Glycerone -> ADP + Glycerone-phosphate in the cytosol. ATP:glycerone phosphotransferase (EC 2.7.1.29), no gene assigned.
- NADH + H+ + Glycerone -> NAD + Glycerol in the cytosol. Glycerol:NAD+ oxidoreductase (EC 1.1.1.6), no gene assigned.
- NADH + H+ + D-Glyceraldehyde -> NAD + Glycerol in the cytosol. Glycerol:NAD+ oxidoreductase (EC 1.1.1.1, 1.1.1.2, 1.1.1.21, 1.1.1.72), no gene assigned.
- NADPH + H+ + D-Glyceraldehyde -> NADP + Glycerol in the cytosol. Glycerol:NADP+ oxidoreductase (EC 1.1.1.1, 1.1.1.2, 1.1.1.21, 1.1.1.72), no gene assigned.
- Glycerol-3-phosphate + Acyl-CoA -> CoA + 1-Acyl-sn-glycerol 3-phosphate in the cytosol. acyl-CoA:sn-glycerol-3-phosphate 1-O-acyltransferase (EC 2.3.1.15), no gene assigned.
- Phosphatidylglycerol + Diglucosyl-diacylglycerol <-> 1,2-Diacyl-sn-glycerol + Glycerophosphoglycoglycerolipid in the cytosol. Phosphatidylglycerol:membrane-derived-oligosaccharide-D-glucose (EC 2.7.8.20), no gene assigned.
- H2O + 1,2-Diacyl-sn-glycerol -> Carboxylic acid + H+ + Glyceride in the cytosol. 1,2-Diacyl-sn-glycerol acylhydrolase (EC 3.1.1.3, 3.1.1.79), no gene assigned.
- H2O + DGDG -> Galactose + MGDG in the cytosol. Digalactosyl-diacylglycerol galactohydrolase (EC 3.2.1.22), no gene assigned.